Pathway: Glycolysis / Gluconeogenesis - Pseudomyxococcus hansupus
KEGG pathway mym00010
Organism: Pseudomyxococcus hansupus (Prokaryotes > Bacteria > Myxococcota > Pseudomyxococcus)
Genes are placed on KEGG's reference pathway by orthology. The organism may not use every step.
Class: Metabolism > Carbohydrate metabolism

Glycolysis is the process of converting glucose into pyruvate and generating small amounts of ATP (energy) and NADH (reducing power). It is a central pathway that produces important precursor metabolites: six-carbon compounds of glucose-6P and fructose-6P and three-carbon compounds of glycerone-P, glyceraldehyde-3P, glycerate-3P, phosphoenolpyruvate, and pyruvate. Acetyl-CoA, another important precursor metabolite, is produced by oxidative decarboxylation of pyruvate. When the enzyme genes of this pathway are examined in completely sequenced genomes, the reaction steps of three-carbon compounds from glycerone-P to pyruvate form a conserved core module, which is found in almost all organisms and which sometimes contains operon structures in bacterial genomes. Gluconeogenesis is a synthesis pathway of glucose from noncarbohydrate precursors. It is essentially a reversal of glycolysis with minor variations of alternative paths.

[Glycolysis (Embden-Meyerhof pathway), glucose => pyruvate (module M00001, complete in this genome)]
(1) alpha-D-Glucose => alpha-D-Glucose 6-phosphate. ATP + alpha-D-Glucose <=> ADP + alpha-D-Glucose 6-phosphate (R01786, EC 2.7.1.2). Catalysed by glucokinase: A176_005929, A176_000388.
(2) alpha-D-Glucose 6-phosphate <=> D-Fructose 6-phosphate (R13199, EC 5.3.1.9). Catalysed by glucose-6-phosphate isomerase: A176_007649.
(3) D-Fructose 6-phosphate => D-Fructose 1,6-bisphosphate. ATP + D-Fructose 6-phosphate <=> ADP + D-Fructose 1,6-bisphosphate (R00756, EC 2.7.1.11). Catalysed by 6-phosphofructokinase 2: A176_004671; ATP-dependent phosphofructokinase / diphosphate-dependent phosphofructokinase: A176_000530, A176_002891.
(4) D-Fructose 1,6-bisphosphate <=> Glycerone phosphate + D-Glyceraldehyde 3-phosphate (R01068, EC 4.1.2.13). Catalysed by fructose-bisphosphate aldolase, class I: A176_003191.
(5) Glycerone phosphate <=> D-Glyceraldehyde 3-phosphate. D-Glyceraldehyde 3-phosphate <=> Glycerone phosphate (R01015, EC 5.3.1.1). Catalysed by triosephosphate isomerase (TIM): A176_004198.
(6) D-Glyceraldehyde 3-phosphate <=> 3-Phospho-D-glyceroyl phosphate. D-Glyceraldehyde 3-phosphate + Orthophosphate + NAD+ <=> 3-Phospho-D-glyceroyl phosphate + NADH + H+ (R01061, EC 1.2.1.12). Catalysed by glyceraldehyde 3-phosphate dehydrogenase (phosphorylating): A176_004200.
(7) 3-Phospho-D-glyceroyl phosphate <=> 3-Phospho-D-glycerate. ATP + 3-Phospho-D-glycerate <=> ADP + 3-Phospho-D-glyceroyl phosphate (R01512, EC 2.7.2.3). Catalysed by phosphoglycerate kinase: A176_004199.
(8) 3-Phospho-D-glycerate <=> 2-Phospho-D-glycerate. 2-Phospho-D-glycerate <=> 3-Phospho-D-glycerate (R01518, EC 5.4.2.11, 5.4.2.12). Catalysed by 2,3-bisphosphoglycerate-dependent phosphoglycerate mutase: A176_001411; 2,3-bisphosphoglycerate-independent phosphoglycerate mutase: A176_005754, A176_004337; 2,3-bisphosphoglycerate-dependent phosphoglycerate mutase: A176_004466.
(9) 2-Phospho-D-glycerate <=> Phosphoenolpyruvate. 2-Phospho-D-glycerate <=> Phosphoenolpyruvate + H2O (R00658, EC 4.2.1.11). Catalysed by enolase 1/2/3: A176_002445.
(10) Phosphoenolpyruvate => Pyruvate. ATP + Pyruvate <=> ADP + Phosphoenolpyruvate (R00200, EC 2.7.1.40). Catalysed by pyruvate kinase: A176_000601, A176_003399.

[Pyruvate oxidation, pyruvate => acetyl-CoA (module M00307, complete in this genome)]
(1) Pyruvate + Thiamin diphosphate => 2-(alpha-Hydroxyethyl)thiamine diphosphate. Pyruvate + Thiamin diphosphate <=> 2-(alpha-Hydroxyethyl)thiamine diphosphate + CO2 (R00014, EC 1.2.4.1). Catalysed by pyruvate dehydrogenase E1 component subunit alpha: A176_004364; pyruvate dehydrogenase E1 component subunit beta: A176_004363.
(2) 2-(alpha-Hydroxyethyl)thiamine diphosphate + Enzyme N6-(lipoyl)lysine <=> [Dihydrolipoyllysine-residue acetyltransferase] S-acetyldihydrolipoyllysine + Thiamin diphosphate (R03270, EC 1.2.4.1). Catalysed by pyruvate dehydrogenase E1 component subunit alpha: A176_004364; pyruvate dehydrogenase E1 component subunit beta: A176_004363.
(3) [Dihydrolipoyllysine-residue acetyltransferase] S-acetyldihydrolipoyllysine <=> Acetyl-CoA + Enzyme N6-(dihydrolipoyl)lysine. Acetyl-CoA + Enzyme N6-(dihydrolipoyl)lysine <=> CoA + [Dihydrolipoyllysine-residue acetyltransferase] S-acetyldihydrolipoyllysine (R02569, EC 2.3.1.12). Catalysed by pyruvate dehydrogenase E2 component (dihydrolipoyllysine-residue acetyltransferase): A176_002684, A176_004362.
Alternative to steps 1-3: Pyruvate => Acetyl-CoA. Pyruvate + CoA + NAD+ <=> Acetyl-CoA + CO2 + NADH + H+ (R00209, EC 1.2.1.104). Catalysed by pyruvate dehydrogenase E1 component subunit alpha: A176_004364; pyruvate dehydrogenase E1 component subunit beta: A176_004363; dihydrolipoyl dehydrogenase: A176_002681; pyruvate dehydrogenase E2 component (dihydrolipoyllysine-residue acetyltransferase): A176_002684, A176_004362.
(4) Enzyme N6-(dihydrolipoyl)lysine <=> Enzyme N6-(lipoyl)lysine. Enzyme N6-(dihydrolipoyl)lysine + NAD+ <=> Enzyme N6-(lipoyl)lysine + NADH + H+ (R07618, EC 1.8.1.4). Catalysed by dihydrolipoyl dehydrogenase: A176_002681.

[Gluconeogenesis, oxaloacetate => fructose-6P (module M00003, partly present)]
(1) Oxaloacetate => Phosphoenolpyruvate. GTP + Oxaloacetate <=> GDP + Phosphoenolpyruvate + CO2 (R00431, EC 4.1.1.32). Catalysed by phosphoenolpyruvate carboxykinase (GTP): A176_005728. Alternatively: ITP + Oxaloacetate <=> IDP + Phosphoenolpyruvate + CO2 (R00726, EC 4.1.1.32). Catalysed by phosphoenolpyruvate carboxykinase (GTP): A176_005728.
(2) Phosphoenolpyruvate <=> 2-Phospho-D-glycerate. Reaction R00658 (A176_002445), as in step 9 of module M00001.
(3) 2-Phospho-D-glycerate <=> 3-Phospho-D-glycerate. Reaction R01518 (A176_001411, A176_005754, A176_004337, A176_004466), as in step 8 of module M00001.
(4) 3-Phospho-D-glycerate <=> 3-Phospho-D-glyceroyl phosphate. Reaction R01512 (A176_004199), as in step 7 of module M00001.
(5) 3-Phospho-D-glyceroyl phosphate <=> D-Glyceraldehyde 3-phosphate. Reaction R01061 (A176_004200), as in step 6 of module M00001.
(6) D-Glyceraldehyde 3-phosphate <=> Glycerone phosphate. Reaction R01015 (A176_004198), as in step 5 of module M00001.
(7) Glycerone phosphate + D-Glyceraldehyde 3-phosphate <=> D-Fructose 1,6-bisphosphate. Reaction R01068 (A176_003191), as in step 4 of module M00001.
(8) D-Fructose 1,6-bisphosphate => D-Fructose 6-phosphate. Reaction R00762. No gene is listed for this step.

[Further reactions]
beta-D-Glucose => beta-D-Glucose 6-phosphate. ATP + beta-D-Glucose <=> ADP + beta-D-Glucose 6-phosphate (R01600, EC 2.7.1.2). Catalysed by glucokinase: A176_005929, A176_000388.
alpha-D-Glucose 6-phosphate <=> beta-D-Glucose 6-phosphate (R02739, EC 5.3.1.9). Catalysed by glucose-6-phosphate isomerase: A176_007649.
alpha-D-Glucose 6-phosphate <=> beta-D-Fructose 6-phosphate (R02740, EC 5.3.1.9). Catalysed by glucose-6-phosphate isomerase: A176_007649.
D-Fructose 6-phosphate <=> D-Fructose 1,6-bisphosphate. Diphosphate + D-Fructose 6-phosphate <=> Orthophosphate + D-Fructose 1,6-bisphosphate (R00764, EC 2.7.1.90). Catalysed by ATP-dependent phosphofructokinase / diphosphate-dependent phosphofructokinase: A176_000530, A176_002891.
Pyruvate <=> Phosphoenolpyruvate. ATP + Pyruvate + H2O <=> AMP + Phosphoenolpyruvate + Orthophosphate (R00199, EC 2.7.9.2). Catalysed by pyruvate, water dikinase: A176_000033.
Acetate => Acetyl-CoA. ATP + Acetate + CoA <=> AMP + Diphosphate + Acetyl-CoA (R00235, EC 6.2.1.1). Catalysed by acetyl-CoA synthetase: A176_001048, A176_006029, A176_004468.
Acetaldehyde <=> Acetate. Acetaldehyde + NAD+ + H2O <=> Acetate + NADH + H+ (R00710, EC 1.2.1.3). Catalysed by aldehyde dehydrogenase (NAD+): A176_006381, A176_006382.
Acetaldehyde <=> Acetate. Acetaldehyde + NADP+ + H2O <=> Acetate + NADPH + H+ (R00711, EC 1.2.1.-). Catalysed by aldehyde dehydrogenase: A176_001845.
Ethanol <=> Acetaldehyde. Ethanol + NADP+ <=> Acetaldehyde + NADPH + H+ (R00746, EC 1.1.1.2). Catalysed by alcohol dehydrogenase (NADP+): A176_007203.
Ethanol <=> Acetaldehyde. Ethanol + NAD+ <=> Acetaldehyde + NADH + H+ (R00754, EC 1.1.1.1). Catalysed by S-(hydroxymethyl)glutathione dehydrogenase / alcohol dehydrogenase: A176_004896; alcohol dehydrogenase, propanol-preferring: A176_006538.
D-Glucose 1-phosphate => alpha-D-Glucose. D-Glucose 1-phosphate + H2O <=> alpha-D-Glucose + Orthophosphate (R00947, EC 3.1.3.10). Catalysed by glucose-1-phosphatase: A176_006104.
D-Glucose 1-phosphate <=> alpha-D-Glucose 6-phosphate (R00959, EC 5.4.2.2). Catalysed by phosphoglucomutase: A176_001989; phosphomannomutase / phosphoglucomutase: A176_000386.

[Compounds on the reference map, across all species]
Pyruvate; Acetyl-CoA; D-Glucose; Acetate; Oxaloacetate; Thiamin diphosphate; Phosphoenolpyruvate; Acetaldehyde; D-Fructose 6-phosphate; D-Glucose 1-phosphate; Glycerone phosphate; D-Glyceraldehyde 3-phosphate; (S)-Lactate; 3-Phospho-D-glycerate; beta-D-Glucose; 3-Phospho-D-glyceroyl phosphate; alpha-D-Glucose; D-Fructose 1,6-bisphosphate; Ethanol; 2-Phospho-D-glycerate; alpha-D-Glucose 6-phosphate; 2,3-Bisphospho-D-glycerate; beta-D-Glucose 6-phosphate; Salicin; 2-(alpha-Hydroxyethyl)thiamine diphosphate; Arbutin; Arbutin 6-phosphate; Salicin 6-phosphate; Enzyme N6-(lipoyl)lysine; Enzyme N6-(dihydrolipoyl)lysine; [Dihydrolipoyllysine-residue acetyltransferase] S-acetyldihydrolipoyllysine

[Modules complete in this genome]
Glycolysis, core module involving three-carbon compounds (M00002)
Glycolysis (Embden-Meyerhof pathway), glucose => pyruvate (M00001)
Pyruvate oxidation, pyruvate => acetyl-CoA (M00307)

[Related pathways]
Citrate cycle (TCA cycle); Pentose phosphate pathway; Starch and sucrose metabolism; Pyruvate metabolism; Propanoate metabolism; Carbon fixation by Calvin cycle
